CHSY1: predicted functional interactions
Reactome functional interaction network. Organism: Homo sapiens.

CHSY1 has a predicted functional interaction (classifier score) with CHSY3 (0.88).